One subsystem of EMBL GEMs Ruegeria mobilis F1926, a genome-scale metabolic model of Ruegeria mobilis F1926: 29 reactions and 22 genes.
The model file names no subsystems; reactions are grouped by the subsystem or pathway that their identifiers have in BiGG, VMH, KEGG or MetaCyc, so a group may be only a fragment of its pathway.

1. Murein D,D-endopeptidase (murein5px4p) (periplasm)
   H2O + Two disacharide linked murein units, pentapeptide crosslinked tetrapeptide (A2pm->D-ala) (middle of chain) → Two linked disacharide pentapeptide and tetrapeptide murein units (uncrosslinked, middle of chain)  (periplasm)
   Genes: mepA [WP_005653990_1] or dacB [WP_046002832_1]

2. Murein D,D-endopeptidase (murein4px4px4p) (periplasm)
   H2O + Three disacharide linked murein units (tetrapeptide crosslinked tetrapeptide (A2pm->D-ala) & tetrapeptide corsslinked tetrapeptide (A2pm->D-ala)) (middle of chain) → Three disacharide linked murein units (tetrapeptide crosslinked tetrapeptide (A2pm->D-ala), one uncrosslinked tetrapaptide) (middle of chain)  (periplasm)
   Genes: mepA [WP_005653990_1] or dacB [WP_046002832_1]

3. Murein lytic transglycosylase (murein4px4p4p) (periplasm)
   Three disacharide linked murein units (tetrapeptide crosslinked tetrapeptide (A2pm->D-ala), one uncrosslinked tetrapaptide) (middle of chain) → N-Acetyl-D-glucosamine(anhydrous)N-Acetylmuramyl-tetrapeptide + Two disacharide linked murein units, tetrapeptide corsslinked tetrapeptide (A2pm->D-ala) (middle of chain)  (periplasm)
   Genes: WP_005607454.1 or K529_RS15240 [WP_005608010_1] or mltA [WP_005616115_1] or K529_RS18385 [WP_040641423_1]

4. N-Acetyl-D-glucosamine(anhydrous)N-Acetylmuramyl-tetrapeptide amidase (periplasm)
   N-Acetyl-D-glucosamine(anhydrous)N-Acetylmuramyl-tetrapeptide + H2O → L-alanine-D-glutamate-meso-2,6-diaminoheptanedioate-D-alanine + N-Acetyl-D-glucosamine(anhydrous)N-Acetylmuramic acid  (periplasm)
   Genes: K529_RS09085 [WP_005629856_1]

5. Tetrapeptide (LalaDgluMdapDala) transport via ABC system (periplasm)
   ATP [cytosol] + H2O [cytosol] + L-alanine-D-glutamate-meso-2,6-diaminoheptanedioate-D-alanine [periplasm] → L-alanine-D-glutamate-meso-2,6-diaminoheptanedioate-D-alanine [cytosol] + ADP [cytosol] + H+ [cytosol] + Phosphate [cytosol]
   Genes: K529_RS16075 [WP_005611174_1] and oppB [WP_005611177_1] and K529_RS16065 [WP_005611178_1] and K529_RS16060 [WP_005611181_1] and K529_RS16055 [WP_005611185_1]

6. Tetrapeptide L,D-carboxypeptidase
   L-alanine-D-glutamate-meso-2,6-diaminoheptanedioate-D-alanine + H2O → L-alanine-D-glutamate-meso-2,6-diaminoheptanedioate + D-Alanine  (cytosol)

7. L-alanyl-gamma-D-glutamyl-meso-diaminopimelate hydrolase
   L-alanine-D-glutamate-meso-2,6-diaminoheptanedioate + H2O → Meso-2,6-Diaminoheptanedioate + L-alanine-D-glutamate  (cytosol)

8. L-alanyl-gamma-glutamate epimerase, EC 5.1.1.20
   L-alanine-D-glutamate ⇌ L-alanine-L-glutamate  (cytosol)
   Genes: dgcA [WP_046002544_1]

9. L-alanyl-gamma-L-glutamate peptidase, EC 3.4.13.18
   L-alanine-L-glutamate + H2O → L-Alanine + L-Glutamate  (cytosol)

10. UDP-N-acetylmuramate:L-alanyl-gamma-D-glutamyl-meso-diaminopimelate ligase
   L-alanine-D-glutamate-meso-2,6-diaminoheptanedioate + ATP + UDP-N-acetylmuramate → ADP + H+ + Phosphate + UDP-N-acetylmuramoyl-L-alanyl-D-gamma-glutamyl-meso-2,6-diaminopimelate  (cytosol)

11. GlcNAc-anhMurNAc tetrapeptide transport in via proton symport (periplasm)
   N-Acetyl-D-glucosamine(anhydrous)N-Acetylmuramyl-tetrapeptide [periplasm] + H+ [periplasm] → N-Acetyl-D-glucosamine(anhydrous)N-Acetylmuramyl-tetrapeptide [cytosol] + H+ [cytosol]

12. N-Acetyl-D-glucosamine(anhydrous)N-Acetylmuramyl-tetrapeptide amidase
   N-Acetyl-D-glucosamine(anhydrous)N-Acetylmuramyl-tetrapeptide + H2O → L-alanine-D-glutamate-meso-2,6-diaminoheptanedioate-D-alanine + N-Acetyl-D-glucosamine(anhydrous)N-Acetylmuramic acid  (cytosol)
   Genes: K529_RS04520 [WP_046002731_1]

13. N-Acetyl-D-glucosamine(anhydrous)N-Acetylmuramyl beta -1,4-N-acetylglucosaminidase
   N-Acetyl-D-glucosamine(anhydrous)N-Acetylmuramic acid + H2O → N-Acetyl-D-glucosamine + 1,6-anhydrous-N-Acetylmuramate  (cytosol)
   Genes: K529_RS08875 [WP_046002329_1]

14. N-acetylglucosamine kinase, EC 2.7.1.59
   N-Acetyl-D-glucosamine + ATP → N-Acetyl-D-glucosamine 6-phosphate + ADP + H+  (cytosol)

15. 1,6-anhydrous-N-Acetylmuramate kinase
   1,6-anhydrous-N-Acetylmuramate + ATP + H2O → N-acetylmuramate 6-phosphate + ADP + H+  (cytosol)
   Genes: K529_RS08775 [WP_046002324_1]

16. N-Acetyl-D-glucosamine(anhydrous)N-Acetylmuramyl-tetrapeptide L,D-carboxypeptidase
   N-Acetyl-D-glucosamine(anhydrous)N-Acetylmuramyl-tetrapeptide + H2O → D-Alanine + N-Acetyl-D-glucosamine(anhydrous)N-Acetylmuramyl-tripeptide  (cytosol)

17. N-Acetyl-D-glucosamine(anhydrous)N-Acetylmuramyl-tripeptide amidase
   N-Acetyl-D-glucosamine(anhydrous)N-Acetylmuramyl-tripeptide + H2O → L-alanine-D-glutamate-meso-2,6-diaminoheptanedioate + N-Acetyl-D-glucosamine(anhydrous)N-Acetylmuramic acid  (cytosol)
   Genes: K529_RS04520 [WP_046002731_1]

18. N-Acetyl-D-glucosamine(anhydrous)N-Acetylmuramyl-tripeptide beta -1,4-N-acetylglucosaminidase
   N-Acetyl-D-glucosamine(anhydrous)N-Acetylmuramyl-tripeptide + H2O → N-Acetyl-D-glucosamine + 1,6-anhydrous-N-Acetylmuramyl-tripeptide  (cytosol)
   Genes: K529_RS08875 [WP_046002329_1]

19. Anhydrous-N-Acetylmuramyl-tripeptide amidase
   1,6-anhydrous-N-Acetylmuramyl-tripeptide + H2O → L-alanine-D-glutamate-meso-2,6-diaminoheptanedioate + 1,6-anhydrous-N-Acetylmuramate  (cytosol)
   Genes: K529_RS04520 [WP_046002731_1]

20. N-Acetyl-D-glucosamine(anhydrous)N-Acetylmuramyl-tetrapeptide beta -1,4-N-acetylglucosaminidase
   N-Acetyl-D-glucosamine(anhydrous)N-Acetylmuramyl-tetrapeptide + H2O → N-Acetyl-D-glucosamine + 1,6-anhydrous-N-Acetylmuramyl-tetrapeptide  (cytosol)
   Genes: K529_RS08875 [WP_046002329_1]

21. Anhydrous-N-Acetylmuramyl-tetrapeptide amidase
   1,6-anhydrous-N-Acetylmuramyl-tetrapeptide + H2O → L-alanine-D-glutamate-meso-2,6-diaminoheptanedioate-D-alanine + 1,6-anhydrous-N-Acetylmuramate  (cytosol)
   Genes: K529_RS04520 [WP_046002731_1]

22. Murein D,D-endopeptidase (murein4px4p) (periplasm)
   H2O + Two disacharide linked murein units, tetrapeptide corsslinked tetrapeptide (A2pm->D-ala) (middle of chain) → Two linked disacharide tetrapeptide murein units (uncrosslinked, middle of chain)  (periplasm)
   Genes: mepA [WP_005653990_1] or dacB [WP_046002832_1]

23. Murein lytic transglycosylase (murein4p4p) (periplasm)
   Two linked disacharide tetrapeptide murein units (uncrosslinked, middle of chain) → 2 N-Acetyl-D-glucosamine(anhydrous)N-Acetylmuramyl-tetrapeptide  (periplasm)
   Genes: WP_005607454.1 or K529_RS15240 [WP_005608010_1] or mltA [WP_005616115_1] or K529_RS18385 [WP_040641423_1]

24. Murein L,D-endopeptidase (murein3px3p) (periplasm)
   H2O + Two disacharide linked murein units, tripeptide crosslinked tripeptide (A2pm->A2pm) (middle of chain) → Two linked disacharide tripeptide murein units (uncrosslinked, middle of chain)  (periplasm)
   Genes: K529_RS12095 [WP_005614284_1] or K529_RS07950 [WP_005645675_1] or K529_RS22520 [WP_005647562_1] or K529_RS00545 [WP_005657456_1] or K529_RS00540 [WP_005657459_1] or K529_RS09095 [WP_080929595_1]

25. Murein lytic transglycosylase (murein3p3p) (periplasm)
   Two linked disacharide tripeptide murein units (uncrosslinked, middle of chain) → 2 N-Acetyl-D-glucosamine(anhydrous)N-Acetylmuramyl-tripeptide  (periplasm)
   Genes: WP_005607454.1 or K529_RS15240 [WP_005608010_1] or mltA [WP_005616115_1] or K529_RS18385 [WP_040641423_1]

26. N-Acetyl-D-glucosamine(anhydrous)N-Acetylmuramyl-tripeptide amidase (periplasm)
   N-Acetyl-D-glucosamine(anhydrous)N-Acetylmuramyl-tripeptide + H2O → L-alanine-D-glutamate-meso-2,6-diaminoheptanedioate + N-Acetyl-D-glucosamine(anhydrous)N-Acetylmuramic acid  (periplasm)
   Genes: K529_RS09085 [WP_005629856_1]

27. Tripeptide (LalaDgluMdap) transport via ABC system (periplasm)
   ATP [cytosol] + H2O [cytosol] + L-alanine-D-glutamate-meso-2,6-diaminoheptanedioate [periplasm] → L-alanine-D-glutamate-meso-2,6-diaminoheptanedioate [cytosol] + ADP [cytosol] + H+ [cytosol] + Phosphate [cytosol]
   Genes: K529_RS16075 [WP_005611174_1] and oppB [WP_005611177_1] and K529_RS16065 [WP_005611178_1] and K529_RS16060 [WP_005611181_1] and K529_RS16055 [WP_005611185_1]

28. Murein L,D-endopeptidase (murein5px3p) (periplasm)
   H2O + Two disacharide linked murein units, pentapeptide corsslinked tripeptide (A2pm->A2pm) (middle of chain) → Two linked disacharide pentapeptide and tripeptide murein units (uncrosslinked, middle of chain)  (periplasm)
   Genes: K529_RS12095 [WP_005614284_1] or K529_RS07950 [WP_005645675_1] or K529_RS22520 [WP_005647562_1] or K529_RS00545 [WP_005657456_1] or K529_RS00540 [WP_005657459_1] or K529_RS09095 [WP_080929595_1]

29. Murein lytic transglycosylase (murein4p3p) (periplasm)
   Two linked disacharide tetrapeptide and tripeptide murein units (uncrosslinked, middle of chain) → N-Acetyl-D-glucosamine(anhydrous)N-Acetylmuramyl-tripeptide + N-Acetyl-D-glucosamine(anhydrous)N-Acetylmuramyl-tetrapeptide  (periplasm)
   Genes: WP_005607454.1 or K529_RS15240 [WP_005608010_1] or mltA [WP_005616115_1] or K529_RS18385 [WP_040641423_1]

Subsystem: Murein Recycling